# ABC transporters - Microcaecilia unicolor
KEGG pathway muo02010
Organism: Microcaecilia unicolor (Eukaryotes > Animals > Amphibians > Gymnophiona)
Genes are placed on KEGG's reference pathway by orthology. The organism may not use every step.
Class: Environmental Information Processing > Membrane transport

Genes
  CFTR (115478815): cystic fibrosis transmembrane conductance regulator [K05031; EC 5.6.1.6]
  ABCC8 (115468922): ATP-binding cassette subfamily C (CFTR/MRP) member 8 [K05032]
  ABCC9 (115477254): ATP-binding cassette subfamily C (CFTR/MRP) member 9 [K05033]
  115462091: ATP-binding cassette, subfamily A (ABC1), member 1 [K05641]
  ABCA1 (115463631): ATP-binding cassette, subfamily A (ABC1), member 1 [K05641]
  ABCA2 (115472523): ATP-binding cassette, subfamily A (ABC1), member 2 [K05642]
  ABCA3 (115475885): ATP-binding cassette, subfamily A (ABC1), member 3 [K05643]
  ABCA12 (115475103): ATP-binding cassette, subfamily A (ABC1), member 12 [K05646]
  ABCA5 (115473491): ATP-binding cassette, subfamily A (ABC1), member 5 [K05648]
  115459444: antigen peptide transporter 1-like [K05653; EC 7.4.2.14]
  115466179: antigen peptide transporter 1-like [K05653; EC 7.4.2.14]
  115459432: antigen peptide transporter 2-like [K05654; EC 7.4.2.14]
  115466180: antigen peptide transporter 2-like [K05654; EC 7.4.2.14]
  ABCB8 (115465165): ATP-binding cassette, subfamily B (MDR/TAP), member 8 [K05655]
  ABCB9 (115480871): ATP-binding cassette, subfamily B (MDR/TAP), member 9 [K05656]
  ABCB10 (115465765): ATP-binding cassette, subfamily B (MDR/TAP), member 10 [K05657]
  ABCB1 (115468224): ATP-dependent translocase ABCB1 isoform X1 [K05658; EC 7.6.2.2]
  115469231: ATP-binding cassette, subfamily B (MDR/TAP), member 5 [K05660]
  ABCB6 (115474494): ATP-binding cassette, subfamily B (MDR/TAP), member 6 [K05661]
  ABCB7 (115473742): ATP-binding cassette, subfamily B (MDR/TAP), member 7 [K05662]
  ABCB11 (115474357): ATP-binding cassette, subfamily B (MDR/TAP), member 11 [K05664]
  115475638: multidrug resistance-associated protein 1-like [K05665; EC 7.6.2.3]
  ABCC2 (115470049): ATP-binding cassette, subfamily C (CFTR/MRP), member 2 [K05666]
  ABCC3 (115473206): ATP-binding cassette, subfamily C (CFTR/MRP), member 3 [K05667]
  115469687: ATP-binding cassette, subfamily C (CFTR/MRP), member 5 [K05668]
  ABCC5 (115478546): ATP-binding cassette, subfamily C (CFTR/MRP), member 5 [K05668]
  ABCC6 (115475752): ATP-binding cassette, subfamily C (CFTR/MRP), member 6 [K05669]
  115470734: ATP-binding cassette, subfamily C (CFTR/MRP), member 13 [K05670]
  ABCC12 (115470814): ATP-binding cassette, subfamily C (CFTR/MRP), member 12 [K05672]
  ABCC4 (115469085): ATP-binding cassette, subfamily C (CFTR/MRP), member 4 [K05673]
  ABCD1 (115463504): ATP-binding cassette sub-family D member 1 [K05675; EC 7.6.2.4]
  ABCD2 (115479281): ATP-binding cassette sub-family D member 2 [K05676; EC 7.6.2.4]
  ABCD3 (115473496): ATP-binding cassette sub-family D member 3 isoform X1 [K05677; EC 7.6.2.4]
  ABCD4 (115477687): ATP-binding cassette sub-family D member 4 isoform X1 [K05678; EC 7.6.2.8]
  ABCG1 (115470554): ATP-binding cassette, subfamily G (WHITE), member 1 [K05679]
  ABCG4 (115481485): ATP-binding cassette, subfamily G (WHITE), member 4 [K05680]
  ABCG2 (115461095): ATP-binding cassette, subfamily G (WHITE), member 2 [K05681]
  115471149: ATP-binding cassette, subfamily G (WHITE), member 2 [K05681]
  ABCG5 (115464224): ATP-binding cassette, subfamily G (WHITE), member 5 (sterolin 1) [K05683]
  115459335: ATP-binding cassette, subfamily G (WHITE), member 8 (sterolin 2) [K05684]
  ABCG8 (115464188): ATP-binding cassette, subfamily G (WHITE), member 8 (sterolin 2) [K05684]
